Proline degradation in Zobellia galactanivorans DsiJT

Genome GCF_000973105.1 (Bacteroidota); 2 of 2 orthologous groups present.

- AdhE, Succinate-semialdehyde dehydrogenase (COG1012; EC 1.2.1.16): ZOBGAL_RS03535 (WP_013992130.1, 542 aa), ZOBGAL_RS07035 (WP_013992845.1, 517 aa), ZOBGAL_RS13055 (WP_013994103.1, 506 aa), ZOBGAL_RS14900 (WP_013994488.1, 483 aa), ZOBGAL_RS18880 (WP_013995335.1, 528 aa), ZOBGAL_RS19525 (WP_013995468.1, 451 aa), ZOBGAL_RS21095 (WP_197541280.1, 496 aa), ZOBGAL_RS21485 (WP_013995887.1, 526 aa), ZOBGAL_RS21895 (WP_013995981.1, 484 aa)
  (1) succinate semialdehyde + NADP(+) + H2O = succinate + NADPH + 2 H(+). (2) succinate semialdehyde + NAD(+) + H2O = succinate + NADH + 2 H(+)
- PutA, Proline dehydrogenase (COG0506; EC 1.5.5.2): ZOBGAL_RS21345 (WP_013995857.1, 388 aa)
  L-proline + a quinone = (S)-1-pyrroline-5-carboxylate + a quinol + H(+)
